Transport in Halolactibacillus miurensis DSM 17074
Subsystem of EMBL GEMs Halolactibacillus miurensis DSM 17074, a genome-scale metabolic model of Halolactibacillus miurensis DSM 17074. It holds 82 reactions and 103 genes.
The model file names no subsystems; reactions are grouped by the subsystem or pathway that their identifiers have in BiGG, VMH, KEGG or MetaCyc, so a group may be only a fragment of its pathway.

1. 2  hydroxymethyl phenol transport inout via proton symport
   H+ [extracellular space] + 2 Hydroxymethyl phenol [extracellular space] <-> H+ [cytosol] + 2 Hydroxymethyl phenol [cytosol]

2. 2 Phosphoglycolate transport inout via proton symport
   H+ [extracellular space] + 2-Phosphoglycolate [extracellular space] <-> 2-Phosphoglycolate [cytosol] + H+ [cytosol]

3. 5 Methylthio D ribose transport inout via proton symport
   5-Methylthio-D-ribose [extracellular space] + H+ [extracellular space] <-> 5-Methylthio-D-ribose [cytosol] + H+ [cytosol]

4. L arabinitol transport via passive diffusion
   L Arabinitol [extracellular space] <-> L Arabinitol [cytosol]

5. L-arabinose transport via ABC system, EC 3.6.3.17
   ATP [cytosol] + H2O [cytosol] + L-Arabinose [extracellular space] -> ADP [cytosol] + L-Arabinose [cytosol] + H+ [cytosol] + Phosphate [cytosol]
   Genes: WP_062322091.1 and WP_062322762.1 and WP_062322764.1

6. Arbutin transport via PEPPyr PTS
   Phosphoenolpyruvate [cytosol] + Arbutin [extracellular space] -> Arbutin 6-phosphate [cytosol] + Pyruvate [cytosol]
   Genes: WP_062323638.1 and WP_062323639.1 and WP_089852753.1

7. Calcium efflux  via ABC system, EC 3.6.3, 3.6.3.8
   ATP [cytosol] + Calcium [cytosol] + H2O [cytosol] -> ADP [cytosol] + H+ [cytosol] + Phosphate [cytosol] + Calcium [extracellular space]
   Genes: WP_089854683.1

8. Cadmium transport out via ABC system, EC 3.6.3.46
   ATP [cytosol] + Cadmium [cytosol] + H2O [cytosol] -> ADP [cytosol] + H+ [cytosol] + Phosphate [cytosol] + Cadmium [extracellular space]
   Genes: WP_089852760.1 or WP_089854470.1

9. Cadminum transport out via antiport
   Cadmium [cytosol] + H+ [extracellular space] + Potassium [extracellular space] -> H+ [cytosol] + Potassium [cytosol] + Cadmium [extracellular space]
   Genes: WP_062321292.1

10. Cellobiose transport via PEP:Pyr PTS
   Phosphoenolpyruvate [cytosol] + Cellobiose [extracellular space] -> Pyruvate [periplasm] + 6pgg c [cytosol]
   Genes: WP_089855408.1

11. Choline transport via ABC system
   ATP [cytosol] + H2O [cytosol] + Choline [extracellular space] -> ADP [cytosol] + Choline [cytosol] + H+ [cytosol] + Phosphate [cytosol]
   Genes: (WP_089855422.1 and WP_089855425.1) or (WP_062322032.1 and WP_062322037.1 and WP_062322039.1) or (WP_062322032.1 and WP_062322034.1 and WP_062322037.1 and WP_062322039.1)

12. Choline sulfate transport in via ABC system
   ATP [cytosol] + H2O [cytosol] + Choline sulfate [extracellular space] -> ADP [cytosol] + H+ [cytosol] + Phosphate [cytosol] + Choline sulfate [cytosol]
   Genes: WP_062322032.1 and WP_062322037.1 and WP_062322039.1

13. Citrate transport in via Ni complex
   Citrate [extracellular space] + H+ [extracellular space] + Nickel [extracellular space] -> Citrate [cytosol] + H+ [cytosol] + Nickel [cytosol]

14. Cobalt transport via ABC system
   ATP [cytosol] + H2O [cytosol] + Co2+ [extracellular space] -> ADP [cytosol] + Co2+ [cytosol] + H+ [cytosol] + Phosphate [cytosol]
   Genes: (WP_062321278.1 and WP_089853370.1) or (WP_062321818.1 and WP_089854724.1 and WP_089854726.1)

15. L-carnitine transport via ABC system
   ATP [cytosol] + H2O [cytosol] + L-Carnitine [extracellular space] -> ADP [cytosol] + L-Carnitine [cytosol] + H+ [cytosol] + Phosphate [cytosol]
   Genes: (WP_089855422.1 and WP_089855425.1) or (WP_062322032.1 and WP_062322037.1 and WP_062322039.1) or (WP_062322032.1 and WP_062322034.1 and WP_062322037.1 and WP_062322039.1)

16. Copper export via ATPase, EC 3.6.3.4
   ATP [cytosol] + Cu2+ [cytosol] + H2O [cytosol] -> ADP [cytosol] + H+ [cytosol] + Phosphate [cytosol] + Cu2+ [extracellular space]
   Genes: WP_062322051.1

17. D-alanine transport via proton symport
   D-Alanine [extracellular space] + H+ [extracellular space] <-> D-Alanine [cytosol] + H+ [cytosol]
   Genes: WP_089855533.1

18. Dodecanoate transport via proton symport
   Dodecanoate (n-C12:0) [periplasm] + H+ [periplasm] -> Dodecanoate (n-C12:0) [cytosol] + H+ [cytosol]

19. Dextrin transport in via proton symport
   H+ [extracellular space] + Dextrin [extracellular space] -> H+ [cytosol] + Dextrin [cytosol]

20. Dipeptide transport via ABC system  cgly
   ATP [cytosol] + H2O [cytosol] + Cys-Gly [extracellular space] -> ADP [cytosol] + Cys-Gly [cytosol] + H+ [cytosol] + Phosphate [cytosol]
   Genes: WP_062321216.1 and WP_062321217.1 and WP_089853573.1 and WP_089853576.1

21. D-serine transport via proton symport
   H+ [extracellular space] + D-Serine [extracellular space] <-> H+ [cytosol] + D-Serine [cytosol]
   Genes: WP_089855533.1

22. Iron (II) transport via ABC system
   ATP [cytosol] + H2O [cytosol] + Fe2+ [extracellular space] -> ADP [cytosol] + Fe2+ [cytosol] + H+ [cytosol] + Phosphate [cytosol]
   Genes: WP_089852803.1 or WP_089854457.1

23. Formate transport in via proton symport
   Formate [extracellular space] + H+ [extracellular space] -> Formate [cytosol] + H+ [cytosol]
   Genes: WP_062323917.1

24. D-fructose transport via PEP:Pyr PTS
   Phosphoenolpyruvate [cytosol] + D-Fructose [extracellular space] -> D-Fructose 1-phosphate [cytosol] + Pyruvate [cytosol]
   Genes: WP_089853639.1 or (WP_062323638.1 and WP_062323639.1 and WP_089853639.1)

25. Galactitol transport via PEP:Pyr PTS
   Phosphoenolpyruvate [cytosol] + Galactitol [extracellular space] -> Galactitol 1-phosphate [cytosol] + Pyruvate [cytosol]
   Genes: WP_062322857.1 and WP_089854215.1 and WP_089854218.1

26. D-galacturonate transport via proton symport, reversible
   D-Galacturonate [extracellular space] + H+ [extracellular space] <-> D-Galacturonate [cytosol] + H+ [cytosol]
   Genes: WP_089852786.1

27. D-glucosamine transport via PEP:Pyr PTS
   Phosphoenolpyruvate [cytosol] + D-Glucosamine [extracellular space] -> D-Glucosamine 6-phosphate [cytosol] + Pyruvate [cytosol]
   Genes: WP_062320127.1 and WP_062323638.1 and WP_062323639.1

28. Gamma butyrobetaine transport in via ABC system
   ATP [cytosol] + H2O [cytosol] + Gamma-butyrobetaine [extracellular space] -> ADP [cytosol] + Gamma-butyrobetaine [cytosol] + H+ [cytosol] + Phosphate [cytosol]
   Genes: WP_062322032.1 and WP_062322037.1 and WP_062322039.1

29. D gluconate transport via proton symport
   H+ [extracellular space] + D Gluconate [extracellular space] -> H+ [cytosol] + D Gluconate [cytosol]

30. D-gluconate transport via proton symport, reversible
   D-Gluconate [extracellular space] + H+ [extracellular space] <-> D-Gluconate [cytosol] + H+ [cytosol]

31. D-glucose transport via PEP:Pyr PTS
   Phosphoenolpyruvate [cytosol] + D-Glucose [extracellular space] -> D-Glucose 6-phosphate [cytosol] + Pyruvate [cytosol]
   Genes: (WP_062321076.1 and WP_089854587.1) or (WP_062321076.1 and WP_089854166.1 and WP_089854587.1) or (WP_062323638.1 and WP_062323639.1 and WP_089854587.1)

32. D-glucuronate transport via proton symport, reversible
   D-Glucuronate [extracellular space] + H+ [extracellular space] <-> D-Glucuronate [cytosol] + H+ [cytosol]
   Genes: WP_089852786.1

33. L-glutamine transport via ABC system, EC 3.6.3.21
   ATP [cytosol] + H2O [cytosol] + L-Glutamine [extracellular space] -> ADP [cytosol] + L-Glutamine [cytosol] + H+ [cytosol] + Phosphate [cytosol]
   Genes: (WP_062321512.1 and WP_062322706.1 and WP_089854467.1) or (WP_062321514.1 and WP_089854001.1 and WP_089854004.1)

34. L-glutamate transport via ABC system, EC 3.6.3.21
   ATP [cytosol] + H2O [cytosol] + L-Glutamate [extracellular space] -> ADP [cytosol] + L-Glutamate [cytosol] + H+ [cytosol] + Phosphate [cytosol]
   Genes: WP_062321512.1 and WP_089853216.1

35. L glutamate transport via proton symport  reversible
   L-Glutamate [extracellular space] + H+ [extracellular space] <-> L-Glutamate [cytosol] + H+ [cytosol]
   Genes: WP_062320271.1

36. Glucan transport via ATP transporter
   ATP [cytosol] + H2O [cytosol] + Beta-1,3/1,4-glucan (Barley, n=6, Glc beta1->3,4 Glc) [extracellular space] -> ADP [cytosol] + H+ [cytosol] + Phosphate [cytosol] + Beta-1,3/1,4-glucan (Barley, n=6, Glc beta1->3,4 Glc) [cytosol]

37. Glucan transport via ATP transporter
   ATP [cytosol] + H2O [cytosol] + Beta-1,3/1,4-glucan (Barley, n=4, Glc beta1->3,4 Glc) [extracellular space] -> ADP [cytosol] + H+ [cytosol] + Phosphate [cytosol] + Beta-1,3/1,4-glucan (Barley, n=4, Glc beta1->3,4 Glc) [cytosol]

38. Na+/glutamate symport
   L-Glutamate [extracellular space] + Sodium [extracellular space] -> L-Glutamate [cytosol] + Sodium [cytosol]
   Genes: WP_062320271.1 or WP_062322024.1

39. Glycine betaine transport via ABC system
   ATP [cytosol] + H2O [cytosol] + Glycine betaine [extracellular space] -> ADP [cytosol] + Glycine betaine [cytosol] + H+ [cytosol] + Phosphate [cytosol]
   Genes: (WP_089855422.1 and WP_089855425.1) or (WP_062319535.1 and WP_062322320.1 and WP_089853315.1) or (WP_062322032.1 and WP_062322037.1 and WP_062322039.1) or (WP_062322318.1 and WP_062322320.1 and WP_089853315.1) or (WP_062322032.1 and WP_062322034.1 and WP_062322037.1 and WP_062322039.1)

40. Glycine betaine transport via proton symport, reversible
   Glycine betaine [extracellular space] + H+ [extracellular space] <-> Glycine betaine [cytosol] + H+ [cytosol]

41. Sn-Glycerol 3-phosphate transport via ABC system, EC 3.6.3.20
   ATP [cytosol] + H2O [cytosol] + Glycerol 3-phosphate [extracellular space] -> ADP [cytosol] + Glycerol 3-phosphate [cytosol] + H+ [cytosol] + Phosphate [cytosol]
   Genes: WP_062323621.1 and WP_089853366.1 and WP_089853367.1 and WP_089855365.1

42. Hexadecanoate transport via proton symport
   H+ [periplasm] + Hexadecanoate (n-C16:0) [periplasm] -> H+ [cytosol] + Hexadecanoate (n-C16:0) [cytosol]
   Genes: WP_062320354.1

43. Mercury transport
   Hg2+ [extracellular space] <-> Hg2+ [cytosol]
   Genes: WP_062319660.1

44. Hydroquinone transport inout via proton symport
   H+ [extracellular space] + Hydroquinone [extracellular space] <-> H+ [cytosol] + Hydroquinone [cytosol]

45. Lactose transport via ABC system (import)
   ATP [cytosol] + H2O [cytosol] + Lactose [extracellular space] -> ADP [cytosol] + H+ [cytosol] + Lactose [cytosol] + Phosphate [cytosol]
   Genes: WP_062320545.1 and WP_062321969.1 and WP_089852938.1

46. Laminoribiose transport via ABC-transporter
   ATP [cytosol] + H2O [cytosol] + Laminaribiose [extracellular space] -> ADP [cytosol] + H+ [cytosol] + Phosphate [cytosol] + Laminaribiose [cytosol]

47. Malate HNa lactate antiporter
   L-Lactate [cytosol] + Sodium [cytosol] + 2 H+ [extracellular space] + L-Malate [extracellular space] -> 2 H+ [cytosol] + L-Malate [cytosol] + L-Lactate [extracellular space] + Sodium [extracellular space]
   Genes: WP_089853258.1

48. Maltose transport via ABC system, EC 3.6.3.19
   ATP [cytosol] + H2O [cytosol] + Maltose [extracellular space] -> ADP [cytosol] + H+ [cytosol] + Maltose [cytosol] + Phosphate [cytosol]
   Genes: (WP_062320474.1 and WP_062322273.1 and WP_089854157.1) or (WP_062323621.1 and WP_089853366.1 and WP_089853367.1 and WP_089855365.1)

49. MALTHPabc
   ATP [cytosol] + H2O [cytosol] + Maltoheptaose [extracellular space] -> ADP [cytosol] + H+ [cytosol] + Maltoheptaose [cytosol] + Phosphate [cytosol]

50. Maltose transport via PEP:Pyr PTS
   Phosphoenolpyruvate [cytosol] + Maltose [extracellular space] -> Maltose 6'-phosphate [cytosol] + Pyruvate [cytosol]
   Genes: WP_062323638.1 and WP_062323639.1 and WP_089852745.1

51. D-mannose transport via PEP:Pyr PTS
   Phosphoenolpyruvate [cytosol] + D-Mannose [extracellular space] -> D-Mannose 6-phosphate [cytosol] + Pyruvate [cytosol]
   Genes: WP_062323638.1 and WP_062323639.1 and WP_089854779.1

52. Mannotetraose transport via ABC transporter
   ATP [cytosol] + H2O [cytosol] + Mannotetraose [extracellular space] -> ADP [cytosol] + H+ [cytosol] + Phosphate [cytosol] + Mannotetraose [cytosol]

53. L-methionine transport via ABC system
   ATP [cytosol] + H2O [cytosol] + L-Methionine [extracellular space] -> ADP [cytosol] + H+ [cytosol] + L-Methionine [cytosol] + Phosphate [cytosol]
   Genes: (WP_062319644.1 and WP_062319646.1 and WP_062319648.1) or (WP_062321892.1 and WP_062321894.1 and WP_062321896.1)

54. L methionine S oxide transport via ABC system
   ATP [cytosol] + H2O [cytosol] + L Methionine S oxide [extracellular space] -> ADP [cytosol] + H+ [cytosol] + Phosphate [cytosol] + L Methionine S oxide [cytosol]
   Genes: WP_062321892.1 and WP_062321894.1 and WP_062321896.1

55. Magnesium transport in/out via permease (no H+)
   Magnesium [extracellular space] -> Magnesium [cytosol]
   Genes: WP_089853558.1

56. Manganese transport via ABC system, EC 3.6.3.35
   ATP [cytosol] + H2O [cytosol] + Mn2+ [extracellular space] -> ADP [cytosol] + H+ [cytosol] + Mn2+ [cytosol] + Phosphate [cytosol]
   Genes: WP_062323806.1 or (WP_062321884.1 and WP_062321886.1)

57. Mannitol transport via PEP:Pyr PTS
   Phosphoenolpyruvate [cytosol] + D-Mannitol [extracellular space] -> D-Mannitol 1-phosphate [cytosol] + Pyruvate [cytosol]
   Genes: WP_062323638.1 and WP_062323639.1 and WP_089854850.1

58. Sodium proton antiporter (H:NA is 2)
   Sodium [cytosol] + 2 H+ [extracellular space] -> 2 H+ [cytosol] + Sodium [extracellular space]
   Genes: WP_062321872.1

59. Ammonia ireversible transport (periplasm)
   H+ [periplasm] + Ammonium [periplasm] -> H+ [cytosol] + Ammonium [cytosol]
   Genes: WP_089855611.1

60. Octadecanoate transport via proton symport
   H+ [periplasm] + Octadecanoate (n-C18:0) [periplasm] -> H+ [cytosol] + Octadecanoate (n-C18:0) [cytosol]

61. Octadecenoate transport via proton symport
   H+ [periplasm] + Octadecenoate (n-C18:1) [periplasm] -> H+ [cytosol] + Octadecenoate (n-C18:1) [cytosol]

62. Pdima translocase
   Phthiocerol dimycocerosate A (Mtb) [cytosol] -> Phthiocerol dimycocerosate A (Mtb) [extracellular space]

63. Phosphate transport via ABC system, EC 3.6.3.27
   ATP [cytosol] + H2O [cytosol] + Phosphate [extracellular space] -> ADP [cytosol] + H+ [cytosol] + 2 Phosphate [cytosol]
   Genes: WP_089852813.1 or (WP_062319015.1 and WP_062319018.1 and WP_062319429.1 and WP_089852813.1)

64. Phosphate transport in/out via three Na+ symporter
   3 Sodium [extracellular space] + Phosphate [extracellular space] -> 3 Sodium [cytosol] + Phosphate [cytosol]
   Genes: WP_062319141.1

65. L-proline transport via ABC system
   ATP [cytosol] + H2O [cytosol] + L-Proline [extracellular space] -> ADP [cytosol] + H+ [cytosol] + Phosphate [cytosol] + L-Proline [cytosol]
   Genes: (WP_089855422.1 and WP_089855425.1) or (WP_062322318.1 and WP_062322320.1 and WP_089853315.1) or (WP_062322032.1 and WP_062322034.1 and WP_062322037.1 and WP_062322039.1)

66. Riboflavin transport in via proton symport
   H+ [extracellular space] + Riboflavin [extracellular space] -> H+ [cytosol] + Riboflavin [cytosol]
   Genes: WP_062323185.1

67. Salicin transport via PEP:Pyr PTS
   Phosphoenolpyruvate [cytosol] + Salicin [extracellular space] -> Pyruvate [cytosol] + Salicin 6-phosphate [cytosol]
   Genes: WP_062323638.1 and WP_062323639.1 and WP_089852753.1

68. Sulfate transport in via proton symport
   H+ [extracellular space] + Sulfate [extracellular space] -> H+ [cytosol] + Sulfate [cytosol]
   Genes: WP_062321356.1 or WP_089855396.1 or WP_089855557.1

69. Sulfur diffusion
   Sulfur [extracellular space] <-> Sulfur [cytosol]
   Genes: none (spontaneous)

70. Succinate efflux via proton symport
   H+ [cytosol] + Succinate [cytosol] -> H+ [extracellular space] + Succinate [extracellular space]
   Genes: WP_089852861.1

71. Sucrose transport via PEP:Pyr PTS
   Phosphoenolpyruvate [cytosol] + Sucrose [extracellular space] -> Pyruvate [cytosol] + Sucrose 6-phosphate [cytosol]
   Genes: WP_089852691.1 or (WP_062321179.1 and WP_062323638.1 and WP_062323639.1) or (WP_062322746.1 and WP_062323638.1 and WP_062323639.1)

72. Sulfoacetate transport via ABC system
   ATP [cytosol] + H2O [cytosol] + Sulfoacetate [extracellular space] -> ADP [cytosol] + H+ [cytosol] + Phosphate [cytosol] + Sulfoacetate [cytosol]
   Genes: WP_062321721.1 and WP_062321724.1 and WP_089854693.1

73. L tryptophan reversible transport via proton symport
   H+ [extracellular space] + L-Tryptophan [extracellular space] <-> H+ [cytosol] + L-Tryptophan [cytosol]
   Genes: WP_089853308.1

74. Tetradecanoate transport via proton symport
   H+ [periplasm] + Tetradecanoate (n-C14:0) [periplasm] -> H+ [cytosol] + Tetradecanoate (n-C14:0) [cytosol]

75. Uracil transport in via proton symport
   H+ [extracellular space] + Uracil [extracellular space] -> H+ [cytosol] + Uracil [cytosol]
   Genes: WP_089852965.1

76. Xanthine transport in via proton symport
   H+ [extracellular space] + Xanthine [extracellular space] -> H+ [cytosol] + Xanthine [cytosol]
   Genes: WP_062322351.1

77. Xylotriose ABC transport
   ATP [cytosol] + H2O [cytosol] + Xylotriose [extracellular space] -> ADP [cytosol] + H+ [cytosol] + Phosphate [cytosol] + Xylotriose [cytosol]

78. D-xylose transport via ABC system
   ATP [cytosol] + H2O [cytosol] + D-Xylose [extracellular space] -> ADP [cytosol] + H+ [cytosol] + Phosphate [cytosol] + D-Xylose [cytosol]
   Genes: WP_062321572.1 and WP_089853095.1 and WP_089854122.1

79. Oligo-xylan ABC transport
   ATP [cytosol] + H2O [cytosol] + Xylan (4 backbone units, 1 glcur side chain) [extracellular space] -> ADP [cytosol] + H+ [cytosol] + Phosphate [cytosol] + Xylan (4 backbone units, 1 glcur side chain) [cytosol]

80. Xylobiose ABC transport
   ATP [cytosol] + H2O [cytosol] + Xylobiose [extracellular space] -> ADP [cytosol] + H+ [cytosol] + Phosphate [cytosol] + Xylobiose [cytosol]

81. Zinc transport out via antiport
   Zinc [cytosol] + H+ [extracellular space] + Potassium [extracellular space] -> H+ [cytosol] + Potassium [cytosol] + Zinc [extracellular space]
   Genes: WP_062321292.1

82. Zinc transport via ABC system, EC 3.6.3.5
   ATP [cytosol] + H2O [cytosol] + Zinc [extracellular space] -> ADP [cytosol] + H+ [cytosol] + Phosphate [cytosol] + Zinc [cytosol]
   Genes: WP_062323806.1 or (WP_062321884.1 and WP_062321886.1)

Genes: WP_062322091.1, WP_062322762.1, WP_062322764.1, WP_062323638.1, WP_062323639.1, WP_089852753.1, WP_089854683.1, WP_089852760.1, WP_089854470.1, WP_062321292.1, WP_089855408.1, WP_089855422.1, WP_089855425.1, WP_062322032.1, WP_062322037.1, WP_062322039.1, WP_062322034.1, WP_062321278.1, WP_089853370.1, WP_062321818.1, WP_089854724.1, WP_089854726.1, WP_062322051.1, WP_089855533.1, WP_062321216.1, WP_062321217.1, WP_089853573.1, WP_089853576.1, WP_089852803.1, WP_089854457.1, WP_062323917.1, WP_089853639.1, WP_062322857.1, WP_089854215.1, WP_089854218.1, WP_089852786.1, WP_062320127.1, WP_062321076.1, WP_089854587.1, WP_089854166.1, WP_062321512.1, WP_062322706.1, WP_089854467.1, WP_062321514.1, WP_089854001.1, WP_089854004.1, WP_089853216.1, WP_062320271.1, WP_062322024.1, WP_062319535.1, WP_062322320.1, WP_089853315.1, WP_062322318.1, WP_062323621.1, WP_089853366.1, WP_089853367.1, WP_089855365.1, WP_062320354.1, WP_062319660.1, WP_062320545.1, WP_062321969.1, WP_089852938.1, WP_089853258.1, WP_062320474.1, WP_062322273.1, WP_089854157.1, WP_089852745.1, WP_089854779.1, WP_062319644.1, WP_062319646.1, WP_062319648.1, WP_062321892.1, WP_062321894.1, WP_062321896.1, WP_089853558.1, WP_062323806.1, WP_062321884.1, WP_062321886.1, WP_089854850.1, WP_062321872.1, WP_089855611.1, WP_089852813.1, WP_062319015.1, WP_062319018.1, WP_062319429.1, WP_062319141.1, WP_062323185.1, WP_062321356.1, WP_089855396.1, WP_089855557.1, WP_089852861.1, WP_089852691.1, WP_062321179.1, WP_062322746.1, WP_062321721.1, WP_062321724.1, WP_089854693.1, WP_089853308.1, WP_089852965.1, WP_062322351.1, WP_062321572.1, WP_089853095.1, WP_089854122.1